A KEGG organism pathway
Organism: Malassezia restricta (Eukaryotes > Fungi > Basidiomycetes > Malasseziomycetes)
Projected from a reference pathway through KEGG orthologs, so not all of it need apply to this organism.

[Interactions and regulation (reference wiring, genes placed by orthology)]
* MRET_2212 [PEX1] is linked to MRET_0610 [PEX6] (relation type not given).
* MRET_1687 [PEX7] is linked to MRET_0721 [PEX5]/MRET_3305 [PEX5] (relation type not given).
* MRET_0721 [PEX5]/MRET_3305 [PEX5] is linked to MRET_3208 [PEX14] (relation type not given).
* MRET_3529 [PEX13] is linked to MRET_3208 [PEX14] (relation type not given).

[Genes]
* MRET_3823: peroxin-16 [K13335]
* MRET_0209: peroxin-3 [K13336]
* MRET_3066: peroxin-19 [K13337]
* MRET_2212: peroxin-1 [K13338; EC 3.6.4.-]
* MRET_0610: peroxin-6 [K13339; EC 3.6.4.-]
* MRET_1687: peroxin-7 [K13341]
* MRET_0721: peroxin-5 [K13342]
* MRET_3305: peroxin-5 [K13342]
* MRET_3208: peroxin-14 [K13343]
* MRET_3529: peroxin-13 [K13344]
* MRET_4365: peroxin-12 [K13345]
* MRET_1299: peroxin-10 [K13346; EC 2.3.2.27]
* MRET_1066: peroxin-2 [K06664; EC 2.3.2.27, 2.3.2.36]
* MRET_3452: peroxisomal membrane protein 4 [K13350]
* MRET_1465: peroxisomal biogenesis factor [K13352]
* MRET_0235: solute carrier family 25 (peroxisomal adenine nucleotide transporter), member 17 [K13354]
* MRET_3901: peroxisomal carrier protein [K13354]
* MRET_1422: acyl-CoA oxidase [K00232; EC 1.3.3.6]
* MRET_0926: acetyl-CoA acyltransferase 1 [K07513; EC 2.3.1.16]
* MRET_0717: peroxisomal 2,4-dienoyl-CoA reductase [K13237; EC 1.3.1.124]
* MRET_4156: delta3,5-delta2,4-dienoyl-CoA isomerase [K12663; EC 5.3.3.21]
* MRET_0733: ATP-binding cassette, subfamily D (ALD), peroxisomal long-chain fatty acid import protein [K15628; EC 7.6.2.4]
* MRET_2309: ATP-binding cassette, subfamily D (ALD), peroxisomal long-chain fatty acid import protein [K15628; EC 7.6.2.4]
* MRET_0382: long-chain acyl-CoA synthetase [K01897; EC 6.2.1.3]
* MRET_1189: long-chain acyl-CoA synthetase [K01897; EC 6.2.1.3]
* MRET_4386: NAD+ diphosphatase [K03426; EC 3.6.1.22]
* MRET_0478: carnitine O-acetyltransferase [K00624; EC 2.3.1.7]
* MRET_1451: carnitine O-acetyltransferase [K00624; EC 2.3.1.7]
* MRET_2093: alanine-glyoxylate transaminase/serine-glyoxylate transaminase/serine-pyruvate transaminase [K00830; EC 2.6.1.44, 2.6.1.45, 2.6.1.51]
* MRET_0856: FAD dependent oxidoreductase [K00273; EC 1.4.3.3]
* MRET_1991: isocitrate dehydrogenase IDP1 [K00031; EC 1.1.1.42]
* MRET_0660: superoxide dismutase, Fe-Mn family [K04564; EC 1.15.1.1]
* MRET_2161: superoxide dismutase, Fe-Mn family [K04564; EC 1.15.1.1]
* MRET_3697: superoxide dismutase, Fe-Mn family [K04564; EC 1.15.1.1]

The pathway described above: Peroxisome - Malassezia restricta
KEGG pathway mrt04146
Class: Cellular Processes > Transport and catabolism

Peroxisomes are essential organelles that play a key role in redox signalling and lipid homeostasis. They contribute to many crucial metabolic processes such as fatty acid oxidation, biosynthesis of ether lipids and free radical detoxification. The biogenesis of peroxisomes starts with the early peroxins PEX3, PEX16 and PEX19 and proceeds via several steps. The import of membrane proteins into peroxisomes needs PEX19 for recognition, targeting and insertion via docking at PEX3. Matrix proteins in the cytosol are recognized by peroxisomal targeting signals (PTS) and transported to the docking complex at the peroxisomal membrane. Peroxisomes' deficiencies lead to severe and often fatal inherited peroxisomal disorders (PD). PDs are usually classified in two groups. The first group is disorders of peroxisome biogenesis which include Zellweger syndrome, and the second group is single peroxisomal enzyme deficiencies.
